A KEGG organism pathway
Organism: Lonchura striata (white-rumped munia) (Eukaryotes > Animals > Birds > Passeriformes)
Genes are placed on KEGG's reference pathway by orthology. The organism may not use every step.

Reaction sequence 1 (genes listed for only part of it):
1. D-Glucose 1-phosphate => UDP-glucose. UTP + D-Glucose 1-phosphate <=> Diphosphate + UDP-glucose (R00289, EC 2.7.7.9). Catalysed by UTP--glucose-1-phosphate uridylyltransferase: UGP2 (110484876).
2. UDP-glucose => Amylose. UDP-glucose + Amylose <=> UDP + Amylose (R00292, EC 2.4.1.11). Catalysed by glycogen synthase: GYS2 (110475214), GYS1 (110481268); glycogenin: GYG1 (110478357), GYG2 (110479370).
3. From the substrate of step 1: D-Glucose 1-phosphate => ADP-glucose. Reaction R00948. No gene is listed for this step.
4. ADP-glucose => Amylose. Reaction R02421. No gene is listed for this step.
5. Amylose <=> Starch (R02110, EC 2.4.1.18). Catalysed by 1,4-alpha-glucan branching enzyme: GBE1 (110476333).

Reaction sequence 2:
1. Starch => D-Glucose 1-phosphate. Starch + Orthophosphate <=> Amylose + D-Glucose 1-phosphate (R02111, EC 2.4.1.1). Catalysed by glycogen phosphorylase: 110467632, PYGB (110472808), PYGL (110474776); glycogen debranching enzyme: AGL (110467898).
2. D-Glucose 1-phosphate <=> D-Glucose 6-phosphate (R08639, EC 5.4.2.2). Catalysed by phosphoglucomutase: PGM1 (110474479).

Further reactions:
* D-Glucose => D-Glucose 6-phosphate. ATP + D-Glucose <=> ADP + D-Glucose 6-phosphate (R00299, EC 2.7.1.1, 2.7.1.2). Catalysed by hexokinase: 110469886, 110469887, HK3 (110470819), 110478627; glucokinase: GCK (110478293).
* D-Glucose 6-phosphate => D-Glucose. D-Glucose 6-phosphate + H2O <=> D-Glucose + Orthophosphate (R00303, EC 3.1.3.9). Catalysed by glucose-6-phosphatase: G6PC1 (110471826), G6PC2 (110472766), G6PC3 (110474805).
* D-Glucose 6-phosphate <=> D-Fructose 6-phosphate (R00771, EC 5.3.1.9). Catalysed by glucose-6-phosphate isomerase: GPI (110473825).
* D-Glucose 1-phosphate => alpha-D-Glucose 1,6-bisphosphate. 3-Phospho-D-glyceroyl phosphate + D-Glucose 1-phosphate <=> 3-Phospho-D-glycerate + alpha-D-Glucose 1,6-bisphosphate (R01660, EC 2.7.1.106). Catalysed by glucose-1,6-bisphosphate synthase: PGM2L1 (110477864).
* Cellobiose => D-Glucose. Cellobiose + H2O <=> 2 D-Glucose (R00306, EC 3.2.1.21). Catalysed by beta-glucosidase: 110484254.
* Cellodextrin => Cellobiose + D-Glucose. Cellodextrin + (n-2) H2O <=> (n-2) D-Glucose + Cellobiose (R02887, EC 3.2.1.21). Catalysed by beta-glucosidase: 110484254.
* Starch => D-Glucose. Starch + H2O <=> D-Glucose + Starch (R01790, EC 3.2.1.3). Catalysed by maltase-glucoamylase: SI (110480372).
* Starch <=> Dextrin + Maltose (R02112, EC 3.2.1.1). Catalysed by alpha-amylase: 110479912, 110484220.
* Maltose => D-Glucose. Maltose + H2O <=> 2 D-Glucose (R00028, EC 3.2.1.20). Catalysed by maltase-glucoamylase: SI; lysosomal alpha-glucosidase: GAA (110472472), 110475464; neutral alpha-glucosidase C: GANC (110472118).
* Dextrin => D-Glucose. Dextrin + H2O <=> D-Glucose + Dextrin (R01791, EC 3.2.1.3). Catalysed by maltase-glucoamylase: SI.
* Maltodextrin => Maltose. Maltodextrin + H2O <=> Maltose (R11262, EC 3.2.1.1). Catalysed by alpha-amylase: 110479912, 110484220.
* UDP-glucose => D-Glucose 1-phosphate. UDP-glucose + H2O <=> UMP + D-Glucose 1-phosphate (R00287, EC 3.6.1.9). Catalysed by ectonucleotide pyrophosphatase/phosphodiesterase family member 1/3: ENPP1 (110476062), ENPP3 (110476063).
* Sucrose => D-Glucose + D-Fructose. Sucrose + H2O <=> D-Fructose + D-Glucose (R00801, EC 3.2.1.20). Catalysed by maltase-glucoamylase: SI; lysosomal alpha-glucosidase: GAA, 110475464; neutral alpha-glucosidase C: GANC.
* D-Fructose => D-Fructose 6-phosphate. ATP + D-Fructose <=> ADP + D-Fructose 6-phosphate (R00760, EC 2.7.1.1). Catalysed by hexokinase: 110469886, 110469887, HK3, 110478627.
* beta-D-Glucoside => D-Glucose. beta-D-Glucoside + H2O <=> D-Glucose + ROH (R03527, EC 3.2.1.21). Catalysed by beta-glucosidase: 110484254.

Other genes on the map:
* PGM2 (110471999): phosphopentomutase [K15779; EC 5.4.2.2, 5.4.2.7]

This pathway is Starch and sucrose metabolism - Lonchura striata (white-rumped munia).
KEGG pathway lsr00500
Class: Metabolism > Carbohydrate metabolism

Modules complete in this genome:
* Glycogen degradation, glycogen => glucose-6P (M00855)
* Glycogen biosynthesis, glucose-1P => glycogen/starch (M00854)
